Glycine biosynthesis in Jeotgalibacillus malaysiensis

Class: Amino-acid biosynthesis. Proteins placed by automatic annotation (unreviewed entries).

Sub-pathway: glycine from L-serine
Step 1 of 1: glycine hydroxymethyltransferase (EC 2.1.2.1). Genes: glyA (JMA_30160, A0A0B5AUS8)
  (6R)-5,10-methylene-5,6,7,8-tetrahydrofolate + glycine + H2O = (6S)-5,6,7,8-tetrahydrofolate + L-serine [RHEA:15481]
